N-acetylmuramate degradation in Maribacter orientalis

Class: Amino-sugar metabolism. Proteins placed by automatic annotation (unreviewed entries).

Member: N-acetylmuramic acid 6-phosphate etherase (EC 4.2.1.126). Genes: murQ (SAMN04488008_11244, A0A1H7WQK2)
  N-acetyl-D-muramate 6-phosphate + H2O = N-acetyl-D-glucosamine 6-phosphate + (R)-lactate [RHEA:26410]
